Morphine addiction - Mus caroli (Ryukyu mouse)
KEGG pathway mcal05032
Organism: Mus caroli (Ryukyu mouse) (Eukaryotes > Animals > Mammals > Rodents)
Projected from a reference pathway through KEGG orthologs, so not all of it need apply to this organism.
Class: Human Diseases > Substance dependence

[Interactions and regulation (reference wiring, genes placed by orthology)]
4-Aminobutanoate activates Gabra3 group (Gabra3, Gabra4, Gabra2, Gabra5, Gabra6, Gabra1, Gabrb1, Gabrb3, Gabrb2, Gabrg1, Gabrg3, Gabrg2, Gabrd, Gabre, Gabrq, Gabrp, Gabrr1, Gabrr2, Gabrr3) and Gabbr1/Gabbr2.
Gabbr1/Gabbr2 activates Gnai3 group (Gnai3, Gnai1, Gnai2, Gnao1, Gnb1, Gnb2, Gnb3, Gnb4, Gnb5, Gng2, Gng3, Gng4, Gng5, Gng7, Gng8, Gng10, Gng11, Gng12, Gng14, Gng13, Gngt1, Gngt2).
Gnai3 group activates Kcnj6.
Morphine sulfate (USP)/Morphine hydrochloride hydrate (JP19)/Morphine (BAN) activates Oprm1.
Oprm1 activates Gnai3 group.
Gnai3 group activates Kcnj3 group (Kcnj3, Kcnj6, Kcnj9, Kcnj5).
Gnai3 group inhibits Adcy1 group (Adcy1, Adcy2, Adcy3, Adcy4, Adcy5, Adcy6, Adcy7, Adcy8, Adcy9) and Cacna1a/Cacna1b.
Adcy1 group activates 3',5'-Cyclic AMP.
3',5'-Cyclic AMP activates Prkacb/Prkaca.
Grk2 group (Grk2, Grk3, Grk5, Grk4, Grk6) activates Oprm1 by phosphorylation.
Oprm1 activates Gnas/110308334 [GNAS].
Gnai3 group activates Adcy1 group.
Prkacb/Prkaca activates Gnai3 group by phosphorylation.
Gnas/110308334 [GNAS] activates Adcy1 group.
Dopamine activates Drd1.
Drd1 activates Gnas/110308334 [GNAS].
Arrb1/Arrb2 binds Oprm1.
Prkca/Prkcb/Prkcg activates Adcy1 group.
Prkca/Prkcb/Prkcg activates Gnai3 group by phosphorylation.
Adenosine activates Adora1.

[Genes]
Grk2 (110285277): beta-adrenergic receptor kinase 1 [K00910; EC 2.7.11.15]
Grk3 (110295078): beta-adrenergic receptor kinase 2 isoform X1 [K00910; EC 2.7.11.15]
Prkca (110304357): protein kinase C alpha type [K02677; EC 2.7.11.13]
Drd1 (110308359): D(1A) dopamine receptor [K04144]
Oprm1 (110303232): mu-type opioid receptor [K04215]
Adora1 (110290054): adenosine receptor A1 [K04265]
Cacna1a (110299941): voltage-dependent P/Q-type calcium channel subunit alpha-1A isoform X1 [K04344]
Prkacb (110290795): cAMP-dependent protein kinase catalytic subunit beta isoform X2 [K04345; EC 2.7.11.11]
Prkaca (110300173): cAMP-dependent protein kinase catalytic subunit alpha isoform X1 [K04345; EC 2.7.11.11]
Gng12 (110296551): guanine nucleotide-binding protein G(I)/G(S)/G(O) subunit gamma-12 [K04347]
Gng14 (110300627): putative guanine nucleotide-binding protein G(I)/G(S)/G(O) subunit gamma-14 [K04347]
Arrb1 (110298318): beta-arrestin-1 isoform X3 [K04439]
Arrb2 (110304234): beta-arrestin-2 isoform X2 [K04439]
Gnao1 (110299754): guanine nucleotide-binding protein G(o) subunit alpha isoform X1 [K04534]
Gnb1 (110292306): guanine nucleotide-binding protein G(I)/G(S)/G(T) subunit beta-1 [K04536]
Gnb2 (110294718): guanine nucleotide-binding protein G(I)/G(S)/G(T) subunit beta-2 [K04537]
Gnb4 (110290992): guanine nucleotide-binding protein subunit beta-4 isoform X1 [K04538]
Gnb5 (110301552): guanine nucleotide-binding protein subunit beta-5 [K04539]
Gng3 (110285794): guanine nucleotide-binding protein G(I)/G(S)/G(O) subunit gamma-3 [K04540]
Gng4 (110308267): guanine nucleotide-binding protein G(I)/G(S)/G(O) subunit gamma-4 [K04541]
Gng5 (110291468): guanine nucleotide-binding protein G(I)/G(S)/G(O) subunit gamma-5 [K04542]
Gng7 (110303682): guanine nucleotide-binding protein G(I)/G(S)/G(O) subunit gamma-7 [K04543]
Gng8 (110299246): guanine nucleotide-binding protein G(I)/G(S)/G(O) subunit gamma-8 [K04544]
Gng10 (110292758): guanine nucleotide-binding protein G(I)/G(S)/G(O) subunit gamma-10 [K04545]
Gng11 (110296688): guanine nucleotide-binding protein G(I)/G(S)/G(O) subunit gamma-11 [K04546]
Gng13 (110283696): guanine nucleotide-binding protein G(I)/G(S)/G(O) subunit gamma-13 [K04547]
Gngt1 (110296864): guanine nucleotide-binding protein G(T) subunit gamma-T1 [K04548]
Gngt2 (110305185): guanine nucleotide-binding protein G(I)/G(S)/G(O) subunit gamma-T2 [K04549]
Gabbr1 (110284231): gamma-aminobutyric acid type B receptor subunit 1 [K04615]
Gabbr2 (110292406): gamma-aminobutyric acid type B receptor subunit 2 [K04615]
Gnai3 (110290775): guanine nucleotide-binding protein G(k) subunit alpha [K04630]
Gnai1 (110294623): guanine nucleotide-binding protein G(i) subunit alpha-1 [K04630]
Gnai2 (110301809): guanine nucleotide-binding protein G(i) subunit alpha-2 [K04630]
Gnas (110308282): guanine nucleotide-binding protein G(s) subunit alpha isoforms XLas isoform X1 [K04632]
110308334: neuroendocrine secretory protein 55 [K04632]
Cacna1b (110289304): voltage-dependent N-type calcium channel subunit alpha-1B isoform X5 [K04849]
Kcnj3 (110287846): G protein-activated inward rectifier potassium channel 1 [K04997]
Kcnj5 (110301701): G protein-activated inward rectifier potassium channel 4 [K04999]
Kcnj6 (110311788): G protein-activated inward rectifier potassium channel 2 isoform X1 [K05000]
Kcnj9 (110293826): G protein-activated inward rectifier potassium channel 3 [K05002]
Gabra3 (110286498): gamma-aminobutyric acid receptor subunit alpha [K05175]
Gabra4 (110294511): gamma-aminobutyric acid receptor subunit alpha [K05175]
Gabra2 (110294696): gamma-aminobutyric acid receptor subunit alpha [K05175]
Gabra5 (110298116): gamma-aminobutyric acid receptor subunit alpha [K05175]
Gabra6 (110304957): gamma-aminobutyric acid receptor subunit alpha [K05175]
Gabra1 (110305133): gamma-aminobutyric acid receptor subunit alpha [K05175]
Gabrb1 (110294402): gamma-aminobutyric acid receptor subunit beta [K05181]
Gabrb3 (110297813): gamma-aminobutyric acid receptor subunit beta [K05181]
Gabrb2 (110305094): gamma-aminobutyric acid receptor subunit beta [K05181]
Gabrd (110293226): gamma-aminobutyric acid receptor subunit delta [K05184]
Gabre (110286496): gamma-aminobutyric acid receptor subunit epsilon [K05185]
Gabrg1 (110294664): gamma-aminobutyric acid receptor subunit gamma [K05186]
Gabrg3 (110297842): gamma-aminobutyric acid receptor subunit gamma [K05186]
Gabrg2 (110304377): gamma-aminobutyric acid receptor subunit gamma [K05186]
Gabrp (110305625): gamma-aminobutyric acid receptor subunit pi [K05189]
Gabrr1 (110293076): gamma-aminobutyric acid receptor subunit rho [K05190]
Gabrr2 (110293101): gamma-aminobutyric acid receptor subunit rho [K05190]
Gabrr3 (110311791): gamma-aminobutyric acid receptor subunit rho [K05190]
Gabrq (110286497): gamma-aminobutyric acid receptor subunit theta [K05192]
Gnb3 (110295995): guanine nucleotide-binding protein G(I)/G(S)/G(T) subunit beta-3 [K07825]
Gng2 (110309306): guanine nucleotide-binding protein G(I)/G(S)/G(O) subunit gamma-2 [K07826]
Adcy1 (110305998): adenylate cyclase type 1 [K08041; EC 4.6.1.1]
Adcy2 (110307661): adenylate cyclase type 2 [K08042; EC 4.6.1.1]
Adcy3 (110306494): adenylate cyclase type 3 isoform X2 [K08043; EC 4.6.1.1]
Adcy4 (110309267): adenylate cyclase type 4 [K08044; EC 4.6.1.1]
Adcy5 (110311373): adenylate cyclase type 5 [K08045; EC 4.6.1.1]
Adcy6 (110310126): adenylate cyclase type 6 isoform X5 [K08046; EC 4.6.1.1]
Adcy7 (110299719): adenylate cyclase type 7 isoform X1 [K08047; EC 4.6.1.1]
Adcy8 (110310371): adenylate cyclase type 8 isoform X1 [K08048; EC 4.6.1.1]
Adcy9 (110311555): adenylate cyclase type 9 isoform X2 [K08049; EC 4.6.1.1]
Grk5 (110285684): G protein-coupled receptor kinase 5 [K08291; EC 2.7.11.16]
Grk4 (110294130): G protein-coupled receptor kinase 4 [K08291; EC 2.7.11.16]
Grk6 (110307882): G protein-coupled receptor kinase 6 [K08291; EC 2.7.11.16]
Pde4b (110292147): cAMP-specific 3',5'-cyclic phosphodiesterase 4B isoform X1 [K13293; EC 3.1.4.53]
Pde4c (110300097): cAMP-specific 3',5'-cyclic phosphodiesterase 4C [K13293; EC 3.1.4.53]
Pde4a (110301167): cAMP-specific 3',5'-cyclic phosphodiesterase 4A isoform X3 [K13293; EC 3.1.4.53]
Pde4d (110307957): cAMP-specific 3',5'-cyclic phosphodiesterase 4D isoform X1 [K13293; EC 3.1.4.53]
Pde3b (110297913): cGMP-inhibited 3',5'-cyclic phosphodiesterase B isoform X1 [K13296; EC 3.1.4.17]
Pde11a (110309361): dual 3',5'-cyclic-AMP and -GMP phosphodiesterase 11A isoform X1 [K13298; EC 3.1.4.17, 3.1.4.35]
Pde1a (110285248): calcium/calmodulin-dependent 3',5'-cyclic nucleotide phosphodiesterase 1A isoform X2 [K13755; EC 3.1.4.17]
Pde1c (110295911): calcium/calmodulin-dependent 3',5'-cyclic nucleotide phosphodiesterase 1C isoform X4 [K13755; EC 3.1.4.17]
Pde1b (110310430): calcium/calmodulin-dependent 3',5'-cyclic nucleotide phosphodiesterase 1B isoform X1 [K13755; EC 3.1.4.17]
Slc32a1 (110289801): solute carrier family 32 (vesicular inhibitory amino acid transporter) [K15015]
Pde2a (110297586): cGMP-dependent 3',5'-cyclic phosphodiesterase isoform X3 [K18283; EC 3.1.4.17]
Pde7a (110290776): high affinity cAMP-specific 3',5'-cyclic phosphodiesterase 7A isoform X1 [K18436; EC 3.1.4.53]
Pde7b (110303174): cAMP-specific 3',5'-cyclic phosphodiesterase 7B isoform X1 [K18436; EC 3.1.4.53]
Pde8a (110297496): high affinity cAMP-specific and IBMX-insensitive 3',5'-cyclic phosphodiesterase 8A isoform X1 [K18437; EC 3.1.4.53]
Pde8b (110308724): high affinity cAMP-specific and IBMX-insensitive 3',5'-cyclic phosphodiesterase 8B isoform X1 [K18437; EC 3.1.4.53]
Pde10a (110312509): cAMP and cAMP-inhibited cGMP 3',5'-cyclic phosphodiesterase 10A isoform X5 [K18438; EC 3.1.4.17, 3.1.4.35]
Pde3a (110296609): cGMP-inhibited 3',5'-cyclic phosphodiesterase A [K19021; EC 3.1.4.17]
Prkcb (110297826): protein kinase C beta type isoform X1 [K19662; EC 2.7.11.13]
Prkcg (110297763): protein kinase C gamma type [K19663; EC 2.7.11.13]
